Polypeptide chain elongation in Gilliamella bombicola

Class: Protein biosynthesis. Proteins placed by automatic annotation (unreviewed entries).

Other members. Genes: efp (GA0061081_101389, A0A1C3ZG96)
